MapMan bin: Protein homeostasis > protein quality control > smallHsp holdase chaperone activities > class-M-I protein
Species: Triticum aestivum
Database: MapMan bin assignment (PLAZA 5.0)
Identifier: 19.1.8.8
Parent bin: Protein homeostasis > protein quality control > smallHsp holdase chaperone activities

Genes assigned to this bin (3):
- LOC123128451 (24.1 kDa heat shock protein, mitochondrial)
- LOC123145575 (24.1 kDa heat shock protein, mitochondrial)
- LOC543416 (24.1 kDa heat shock protein, mitochondrial)
